Pathway: Toll and Imd signaling pathway - Phycodurus eques (leafy seadragon)
KEGG pathway pee04624
Organism: Phycodurus eques (leafy seadragon) (Eukaryotes > Animals > Fishes > other Teleostei)
The steps and any description are KEGG's general ones. This genome's genes are matched to them by orthology.
Class: Organismal Systems > Immune system

Interactions and regulation (reference wiring, genes placed by orthology)
  Key: -> activation, -| inhibition, => induced expression, =| repressed expression, --- binding, -+- dissociation, ..> indirect effect, -/- lost interaction, ... state change.
  irak4 --- myd88; irak1
  irak1 -> nfkbiab/nfkbiaa (phosphorylation)
  nfkbiab/nfkbiaa --- rel
  fbxw11a -> nfkbiab/nfkbiaa (ubiquitination)
  duox -> Hydrogen peroxide
  mapk11 group (mapk11, mapk13, mapk12a, mapk14a, mapk14b, 133397038 [P38], zgc:171775) -> atf2 (phosphorylation)
  ube2d4 group (ube2d4, ube2d2, 133408023 [UBE2D], 133409971 [UBE2D], 133412508 [UBE2D], 133418112 [UBE2D]) --- ube2v1/ube2v2/133401708 [UBE2V]; birc2
  ube2v1/ube2v2/133401708 [UBE2V] --- ube2nb/ube2na
  birc2 --- ube2nb/ube2na
  birc2 --- casp10/casp8 (ubiquitination)
  casp10/casp8 --- fadd
  map3k7 -> map2k7 (phosphorylation)
  map3k7 --- tab2
  map2k7 -> mapk9 group (mapk9, mapk8a, mapk10, mapk8b) (phosphorylation)
  ikbkb -> nfkb1 (phosphorylation)
  faf1 -| nfkb1

Genes
  pglyrp2 (133403605): peptidoglycan recognition protein [K01446]
  fadd (133416408): FAS-associated death domain protein [K02373]
  nfkb1 (133408020): nuclear factor NF-kappa-B p105 subunit isoform X1 [K02580]
  fbxw11a (133407912): F-box and WD-40 domain protein 1/11 [K03362]
  casp10 (133410341): caspase-8 isoform X1 [K04398; EC 3.4.22.61]
  casp8 (133411301): caspase-8 isoform X1 [K04398; EC 3.4.22.61]
  tab2 (133416740): TGF-beta-activated kinase 1 and MAP3K7-binding protein 2 isoform X1 [K04404]
  map3k7 (133416795): mitogen-activated protein kinase kinase kinase 7 isoform X1 [K04427; EC 2.7.11.25]
  map3k4 (133409822): mitogen-activated protein kinase kinase kinase 4 isoform X1 [K04428; EC 2.7.11.25]
  map2k7 (133403602): dual specificity mitogen-activated protein kinase kinase 7 isoform X1 [K04431; EC 2.7.12.2]
  mapk9 (133407378): mitogen-activated protein kinase 9 [K04440; EC 2.7.11.24]
  mapk8a (133409637): LOW QUALITY PROTEIN: mitogen-activated protein kinase 8 [K04440; EC 2.7.11.24]
  mapk10 (133413369): mitogen-activated protein kinase 10 isoform X1 [K04440; EC 2.7.11.24]
  mapk8b (133417593): mitogen-activated protein kinase 8 isoform X1 [K04440; EC 2.7.11.24]
  mapk11 (133397036): mitogen-activated protein kinase 11 [K04441; EC 2.7.11.24]
  133397038: mitogen-activated protein kinase 12-like [K04441; EC 2.7.11.24]
  mapk13 (133399854): mitogen-activated protein kinase 13 isoform X1 [K04441; EC 2.7.11.24]
  mapk12a (133402715): mitogen-activated protein kinase 12 isoform X1 [K04441; EC 2.7.11.24]
  zgc:171775 (133404768): STKc_p38 domain-containing protein [K04441; EC 2.7.11.24]
  mapk14a (133407143): mitogen-activated protein kinase 14A isoform X1 [K04441; EC 2.7.11.24]
  mapk14b (133408660): LOW QUALITY PROTEIN: mitogen-activated protein kinase 14B [K04441; EC 2.7.11.24]
  jun (133406080): transcription factor AP-1 [K04448]
  133411290: transcription factor Jun-like [K04448]
  june (133413725): junE proto-oncogene, AP-1 transcription factor subunit [K04448]
  atf2 (133410969): cyclic AMP-dependent transcription factor ATF-2 isoform X1 [K04450]
  myd88 (133396375): myeloid differentiation primary response protein MyD88 [K04729]
  irak1 (133411351): interleukin-1 receptor-associated kinase 1 isoform X1 [K04730; EC 2.7.11.1]
  irak4 (133403261): interleukin-1 receptor-associated kinase 4 isoform X1 [K04733; EC 2.7.11.1]
  nfkbiab (133412965): nuclear factor of kappa light polypeptide gene enhancer in B-cells inhibitor, alpha b [K04734]
  nfkbiaa (133416953): nuclear factor of kappa light polypeptide gene enhancer in B-cells inhibitor, alpha a [K04734]
  ube2d4 (133399729): ubiquitin-conjugating enzyme E2 D4 [K06689; EC 2.3.2.23]
  ube2d2 (133407416): ubiquitin-conjugating enzyme E2 D2 [K06689; EC 2.3.2.23]
  133408023: ubiquitin-conjugating enzyme E2 2-like isoform X1 [K06689; EC 2.3.2.23]
  133409971: ubiquitin-conjugating enzyme E2 D4-like [K06689; EC 2.3.2.23]
  133412508: ubiquitin-conjugating enzyme E2 D3-like [K06689; EC 2.3.2.23]
  133418112: ubiquitin-conjugating enzyme E2 D4-like isoform X1 [K06689; EC 2.3.2.23]
  ikbkb (133399974): inhibitor of nuclear factor kappa-B kinase subunit beta [K07209; EC 2.7.11.10]
  rel (133409960): proto-oncogene c-Rel isoform X1 [K09254]
  133398001: ankyrin-2-like isoform X1 [K09255]
  ube2nb (133397341): ubiquitin-conjugating enzyme E2Nb [K10580; EC 2.3.2.23]
  ube2na (133403051): ubiquitin-conjugating enzyme E2Na [K10580; EC 2.3.2.23]
  133401708: ubiquitin-conjugating enzyme E2 variant 1-like [K10704]
  ube2v1 (133409323): ubiquitin-conjugating enzyme E2 variant 1 [K10704]
  ube2v2 (133411828): ubiquitin-conjugating enzyme E2 variant 2 [K10704]
  duox (133402813): dual oxidase 1 isoform X1 [K13411; EC 1.6.3.1, 1.11.1.-]
  birc2 (133415981): baculoviral IAP repeat-containing protein 2/3 [K16060]
  faf1 (133406719): FAS-associated factor 1 [K20703]
